Receptor: MPZ
Organism: Gallus gallus
Protein name: Myelin protein P0

Ligands in cell-cell communication lists:
MPZ (Myelin protein P0): listed by ConnectomeDB2025; inferred from the human pair; PMID 37542466